Fatty acid biosynthesis in Streptoalloteichus hindustanus

Class: Lipid metabolism. Proteins placed by automatic annotation (unreviewed entries).

Member: beta-ketoacyl-[acyl-carrier-protein] synthase III (EC 2.3.1.180). Genes: fabH (SAMN05444320_103537, A0A1M5BEP9)
  malonyl-[ACP] + acetyl-CoA + H(+) = 3-oxobutanoyl-[ACP] + CO2 + CoA [RHEA:12080]
Member: beta-ketoacyl-[acyl-carrier-protein] synthase I (EC 2.3.1.41); beta-ketoacyl-[acyl-carrier-protein] synthase II (EC 2.3.1.179). Genes: SAMN05444320_103539 (A0A1M5BFS6)
  a fatty acyl-[ACP] + malonyl-[ACP] + H(+) = a 3-oxoacyl-[ACP] + holo-[ACP] + CO2 [RHEA:22836]
  (9Z)-hexadecenoyl-[ACP] + malonyl-[ACP] + H(+) = 3-oxo-(11Z)-octadecenoyl-[ACP] + holo-[ACP] + CO2 [RHEA:55040]
Other members. Genes: acpP (SAMN05444320_103538, A0A1M5BF24)
